Glycine, serine and threonine metabolism - Methanothermobacter marburgensis
KEGG pathway mmg00260
Organism: Methanothermobacter marburgensis (Prokaryotes > Archaea > Methanobacteriota > Methanothermobacter)
The steps and any description are KEGG's general ones. This genome's genes are matched to them by orthology.
Class: Metabolism > Amino acid metabolism

[Threonine biosynthesis, aspartate => homoserine => threonine (module M00018, partly present)]
Step 1: L-Aspartate => 4-Phospho-L-aspartate. ATP + L-Aspartate <=> ADP + 4-Phospho-L-aspartate (R00480, EC 2.7.2.4). Catalysed by aspartate kinase: lysC (MTBMA_c11980).
Step 2: 4-Phospho-L-aspartate => L-Aspartate 4-semialdehyde. L-Aspartate 4-semialdehyde + Orthophosphate + NADP+ <=> 4-Phospho-L-aspartate + NADPH + H+ (R02291, EC 1.2.1.11). Catalysed by aspartate-semialdehyde dehydrogenase: asd (MTBMA_c11950).
Step 3: L-Aspartate 4-semialdehyde <=> L-Homoserine. L-Homoserine + NAD+ <=> L-Aspartate 4-semialdehyde + NADH + H+ (R01773, EC 1.1.1.3). Catalysed by homoserine dehydrogenase: thrA (MTBMA_c08120), hom (MTBMA_c16200). Alternatively: L-Homoserine + NADP+ <=> L-Aspartate 4-semialdehyde + NADPH + H+ (R01775, EC 1.1.1.3). Catalysed by homoserine dehydrogenase: thrA, hom.
Step 4: L-Homoserine => O-Phospho-L-homoserine. Reaction R01771. No gene is listed for this step.
Step 5: O-Phospho-L-homoserine => L-Threonine. O-Phospho-L-homoserine + H2O <=> L-Threonine + Orthophosphate (R01466, EC 4.2.3.1). Catalysed by threonine synthase: thrC (MTBMA_c07030).

[Serine biosynthesis, glycerate-3P => serine (module M00020, partly present)]
Step 1: 3-Phospho-D-glycerate <=> 3-Phosphonooxypyruvate. 3-Phospho-D-glycerate + NAD+ <=> 3-Phosphonooxypyruvate + NADH + H+ (R01513, EC 1.1.1.95). Catalysed by D-3-phosphoglycerate dehydrogenase / 2-oxoglutarate reductase: serA (MTBMA_c13560).
Step 2: 3-Phosphonooxypyruvate <=> O-Phospho-L-serine. Reaction R04173. No gene is listed for this step.
Step 3: O-Phospho-L-serine => L-Serine. O-Phospho-L-serine + H2O <=> L-Serine + Orthophosphate (R00582, EC 3.1.3.3). Catalysed by phosphoserine phosphatase: MTBMA_c02110.

[Further reactions]
* Glycine <=> L-Serine. 5,10-Methylenetetrahydrofolate + Glycine + H2O <=> Tetrahydrofolate + L-Serine (R00945, EC 2.1.2.1). Catalysed by glycine hydroxymethyltransferase: glyA (MTBMA_c17670).
* Dihydrolipoylprotein => Lipoylprotein. Dihydrolipoylprotein + NAD+ <=> Lipoylprotein + NADH + H+ (R03815, EC 1.8.1.4). Catalysed by dihydrolipoyl dehydrogenase: MTBMA_c02310.
* L-Serine => L-Tryptophan. L-Serine + Indoleglycerol phosphate <=> L-Tryptophan + D-Glyceraldehyde 3-phosphate + H2O (R02722, EC 4.2.1.20). Catalysed by tryptophan synthase alpha chain: trpA (MTBMA_c02390); tryptophan synthase beta chain: trpB2 (MTBMA_c02380); tryptophan synthase beta chain: trpB1 (MTBMA_c00590).
* 2-Phospho-D-glycerate <=> 3-Phospho-D-glycerate (R01518, EC 5.4.2.12). Catalysed by 2,3-bisphosphoglycerate-independent phosphoglycerate mutase: pgm (MTBMA_c01770), MTBMA_c08130.
